Sulfur relay system - Aquibium oceanicum
KEGG pathway meso04122
Organism: Aquibium oceanicum (Prokaryotes > Bacteria > Alphaproteobacteria > Aquibium)
Genes are placed on KEGG's reference pathway by orthology. The organism may not use every step.
Only part of this genome's gene assignments is listed here.
Class: Genetic Information Processing > Folding, sorting and degradation

Genes
  BSQ44_08255: tRNA 2-thiouridine(34) synthase MnmA [K00566; EC 2.8.1.13]
  sseA (BSQ44_14975): thiosulfate/3-mercaptopyruvate sulfurtransferase [K01011; EC 2.8.1.1, 2.8.1.2]
  BSQ44_10760: molybdopterin synthase catalytic subunit [K03635; EC 2.8.1.12]
